Arginine biosynthesis - Draconibacterium orientale
KEGG pathway dori00220
Organism: Draconibacterium orientale (Prokaryotes > Bacteria > Bacteroidota > Draconibacterium)
Genes are placed on KEGG's reference pathway by orthology. The organism may not use every step.
Class: Metabolism > Amino acid metabolism

Arginine biosynthesis, ornithine => arginine (module M00844, complete in this genome)
Step 1: Carbamoyl phosphate + L-Ornithine => L-Citrulline. Carbamoyl phosphate + L-Ornithine <=> Orthophosphate + L-Citrulline (R01398, EC 2.1.3.3). Catalysed by ornithine carbamoyltransferase: FH5T_21325.
Step 2: L-Citrulline + L-Aspartate => N-(L-Arginino)succinate. ATP + L-Citrulline + L-Aspartate <=> AMP + Diphosphate + N-(L-Arginino)succinate (R01954, EC 6.3.4.5). Catalysed by argininosuccinate synthase: FH5T_10065.
Step 3: N-(L-Arginino)succinate => L-Arginine + Fumarate. N-(L-Arginino)succinate <=> Fumarate + L-Arginine (R01086, EC 4.3.2.1). Catalysed by argininosuccinate lyase: FH5T_09960.

Arginine biosynthesis, glutamate => acetylcitrulline => arginine (module M00845, partly present)
Step 1: L-Glutamate => N-Acetyl-L-glutamate. Reaction R00259. No gene is listed for this step.
Step 2: N-Acetyl-L-glutamate => N-Acetyl-L-glutamate 5-phosphate. ATP + N-Acetyl-L-glutamate <=> ADP + N-Acetyl-L-glutamate 5-phosphate (R02649, EC 2.7.2.8). Catalysed by acetylglutamate kinase: FH5T_16985.
Step 3: N-Acetyl-L-glutamate 5-phosphate => N-Acetyl-L-glutamate 5-semialdehyde. N-Acetyl-L-glutamate 5-semialdehyde + Orthophosphate + NADP+ <=> N-Acetyl-L-glutamate 5-phosphate + NADPH + H+ (R03443, EC 1.2.1.38). Catalysed by N-acetyl-gamma-glutamyl-phosphate reductase: FH5T_10060.
Step 4: N-Acetyl-L-glutamate 5-semialdehyde => N-Acetylornithine. N-Acetylornithine + 2-Oxoglutarate <=> N-Acetyl-L-glutamate 5-semialdehyde + L-Glutamate (R02283, EC 2.6.1.11). Catalysed by acetylornithine/N-succinyldiaminopimelate aminotransferase: FH5T_10055.
Step 5: N-Acetylornithine + Carbamoyl phosphate => N-Acetyl-L-citrulline. Reaction R07245. No gene is listed for this step.
Step 6: N-Acetyl-L-citrulline => L-Citrulline. N-Acetyl-L-citrulline + H2O <=> Acetate + L-Citrulline (R09107, EC 3.5.1.16). Catalysed by acetylornithine deacetylase: FH5T_00230.
Step 7: L-Citrulline + L-Aspartate => N-(L-Arginino)succinate. Reaction R01954 (FH5T_10065), as in step 2 of module M00844.
Step 8: N-(L-Arginino)succinate => L-Arginine + Fumarate. Reaction R01086 (FH5T_09960), as in step 3 of module M00844.

Ornithine-ammonia cycle (module M00978, partly present)
Step 1: Ammonia => L-Glutamine. ATP + L-Glutamate + Ammonia <=> ADP + Orthophosphate + L-Glutamine (R00253, EC 6.3.1.2). Catalysed by glutamine synthetase: FH5T_12285, FH5T_12305, FH5T_12310.
Step 2: L-Glutamine => Carbamoyl phosphate. 2 ATP + L-Glutamine + HCO3- + H2O <=> 2 ADP + Orthophosphate + L-Glutamate + Carbamoyl phosphate (R00575, EC 6.3.5.5). Catalysed by carbamoyl-phosphate synthase large subunit: FH5T_10090; carbamoyl-phosphate synthase small subunit: FH5T_10080.
Step 3: Carbamoyl phosphate => L-Citrulline. Reaction R01398 (FH5T_21325), as in step 1 of module M00844.
Step 4: L-Citrulline => N-(L-Arginino)succinate. Reaction R01954 (FH5T_10065), as in step 2 of module M00844.
Step 5: N-(L-Arginino)succinate => L-Arginine. Reaction R01086 (FH5T_09960), as in step 3 of module M00844.
Step 6: L-Arginine => CO2 + Ammonia. Reaction R13308. No gene is listed for this step.

Further reactions
  N-Acetylornithine => L-Ornithine. N-Acetylornithine + H2O <=> Acetate + L-Ornithine (R00669, EC 3.5.1.16). Catalysed by acetylornithine deacetylase: FH5T_00230.
  Ammonia <=> Carbamoyl phosphate. ATP + Ammonia + HCO3- <=> ADP + Carbamoyl phosphate + H2O (R00150, EC 2.7.2.2). Catalysed by carbamate kinase: FH5T_21320.
  L-Glutamate <=> Ammonia. L-Glutamate + NADP+ + H2O <=> 2-Oxoglutarate + Ammonia + NADPH + H+ (R00248, EC 1.4.1.4). Catalysed by glutamate dehydrogenase (NADP+): FH5T_05350, FH5T_05415.
  L-Arginine <=> L-Citrulline. L-Arginine + H2O <=> L-Citrulline + Ammonia (R00552, EC 3.5.3.6). Catalysed by arginine deiminase: FH5T_12350.
  L-Glutamine => Ammonia. L-Glutamine + H2O <=> L-Glutamate + Ammonia (R00256, EC 6.3.5.5). Catalysed by carbamoyl-phosphate synthase large subunit: FH5T_10090; carbamoyl-phosphate synthase small subunit: FH5T_10080.
  2-Oxoglutarate => L-Glutamate. L-Aspartate + 2-Oxoglutarate <=> Oxaloacetate + L-Glutamate (R00355, EC 2.6.1.1). Catalysed by aspartate aminotransferase: FH5T_04780.

Modules complete in this genome
  Arginine biosynthesis, ornithine => arginine (M00844)
